MapMan bin: Protein modification > peptide maturation > endomembrane system > gamma secretase complex
Species: Chondrus crispus
Database: MapMan bin assignment (Mercator4 X4, Ensembl Plants 39)
Identifier: 18.14.1.5
Parent bin: Protein modification > peptide maturation > endomembrane system
Child terms with annotated genes: Protein modification > peptide maturation > endomembrane system > gamma secretase complex > PS catalytic component (1); Protein modification > peptide maturation > endomembrane system > gamma secretase complex > NCT component (1)

Protein modification > peptide maturation > endomembrane system > gamma secretase complex > PS catalytic component (1):
CHC_T00004351001

Protein modification > peptide maturation > endomembrane system > gamma secretase complex > NCT component (1):
- CHC_T00000345001 (hypothetical protein)
